Peroxisomal fatty acid beta-oxidation in Polyporus arcularius HHB13444

Class: Lipid metabolism. Proteins placed by automatic annotation (unreviewed entries).

Member: acyl-CoA oxidase (EC 1.3.3.6). Genes: K466DRAFT_588317 (A0A5C3P6R2)
  a 2,3-saturated acyl-CoA + O2 = a (2E)-enoyl-CoA + H2O2 [RHEA:38959]
